L-proline biosynthesis in Sarcoptes scabiei

Class: Amino-acid biosynthesis. Proteins placed by automatic annotation (unreviewed entries).

Sub-pathway: L-glutamate 5-semialdehyde from L-glutamate
Step 2 of 2: glutamate-5-semialdehyde dehydrogenase (EC 1.2.1.41); glutamate 5-kinase (EC 2.7.2.11). Genes: SSS_2384 (A0A834REK2)
  L-glutamate 5-semialdehyde + phosphate + NADP(+) = L-glutamyl 5-phosphate + NADPH + H(+) [RHEA:19541]
  L-glutamate + ATP = L-glutamyl 5-phosphate + ADP [RHEA:14877]

Sub-pathway: L-glutamate 5-semialdehyde from L-ornithine
Step 1 of 1: ornithine aminotransferase (EC 2.6.1.13). Genes: SSS_5503 (A0A834R7M2)
  a 2-oxocarboxylate + L-ornithine = L-glutamate 5-semialdehyde + an L-alpha-amino acid [RHEA:13877]

Sub-pathway: L-proline from L-glutamate 5-semialdehyde
Step 1 of 1: pyrroline-5-carboxylate reductase (EC 1.5.1.2). Genes: SSS_3343 (A0A132AEY6)
  L-proline + NAD(+) = (S)-1-pyrroline-5-carboxylate + NADH + 2 H(+) [RHEA:14105]
  L-proline + NADP(+) = (S)-1-pyrroline-5-carboxylate + NADPH + 2 H(+) [RHEA:14109]

Not placed at a step:
Other members. Genes: SSS_4092 (A0A131ZZE2), SSS_2499 (A0A834R5Y9), SSS_7045 (A0A834RH83)
